Organism: Trichoderma asperellum CBS 433.97. Proteins placed by automatic annotation (unreviewed entries).

Sub-pathway: CTP from cytidine
Step 1 of 3: uridine/cytidine kinase (EC 2.7.1.48). Genes: M441DRAFT_420530 (A0A2T3Z4T7)
  cytidine + ATP = CMP + ADP + H(+) [RHEA:24674]
  uridine + ATP = UMP + ADP + H(+) [RHEA:16825]

Pathway: CTP biosynthesis via salvage pathway (pyrimidine metabolism) in Trichoderma asperellum CBS 433.97.
